Organism: Carica papaya
Source: MapMan bin assignment (PLAZA 5.0)

Genes assigned to this bin (1):
- Cpa.g.sc3.393

MapMan bin: Protein homeostasis > ubiquitin-proteasome system > membrane-associated protein degradation > ER-associated protein degradation (ERAD) > HRD1 E3 ubiquitin ligase complex > adaptor protein component HRD3
Identifier: 19.2.4.2.1.3
Parent bin: Protein homeostasis > ubiquitin-proteasome system > membrane-associated protein degradation > ER-associated protein degradation (ERAD) > HRD1 E3 ubiquitin ligase complex
